MapMan bin: Cell cycle organisation > DNA replication > preinitiation > helicase loading factor (CDC6)
Species: Triticum aestivum
Database: MapMan bin assignment (PLAZA 5.0)
Identifier: 13.2.1.4
Parent bin: Cell cycle organisation > DNA replication > preinitiation

Genes assigned to this bin (3):
- LOC123062640 (cell division control protein 6 homolog)
- LOC123071463 (cell division control protein 6 homolog)
- LOC123079798 (cell division control protein 6 homolog)
